# Viral life cycle - HIV-1 - Dyella jiangningensis
KEGG pathway dji03250
Organism: Dyella jiangningensis (Prokaryotes > Bacteria > other Gammaproteobacteria > Dyella)
The steps and any description are KEGG's general ones. This genome's genes are matched to them by orthology.
Class: Genetic Information Processing > Information processing in viruses

## Genes
- CH75_04100: peptidylprolyl isomerase [K03767; EC 5.2.1.8]
